FoxO signaling pathway - Megalobrama amblycephala (Wuchang bream)
KEGG pathway mamb04068
Organism: Megalobrama amblycephala (Wuchang bream) (Eukaryotes > Animals > Fishes > Cypriniformes)
The steps and any description are KEGG's general ones. This genome's genes are matched to them by orthology.
Class: Environmental Information Processing > Signal transduction

[Interactions and regulation (reference wiring, genes placed by orthology)]
Key: -> activation, -| inhibition, => induced expression, =| repressed expression, --- binding, -+- dissociation, ..> indirect effect, -/- lost interaction, ... state change.
tgfb1a group (tgfb1a, tgfb1b, tgfb2, tgfb5, tgfb3) -> tgfbr1a group (tgfbr1a, tgfbr1b, tgfbr2b, tgfbr2l)
tgfbr1a group -> smad3b/smad3a
ADP -> stk11
stk11 -> prkaa1 group (prkaa1, prkaa2, prkab2, prkab1a, prkab1b, prkag2b, prkag2a, prkag3b, prkag3a, prkag1); foxo1a group (foxo1a, foxo1b, foxo3a, foxo3b, foxo4, foxo6a) (phosphorylation)
prkaa1 group -> foxo1a group (phosphorylation)
AMP -> stk11
smad10b group (smad10b, smad4a, smad4b, smad10a) -> smad3b/smad3a
mapk9 group (mapk9, mapk10, mapk8b, mapk8a) -> foxo1a group (phosphorylation)
nlk2/nlk1 -| foxo1a group (phosphorylation)
igf1 -> igf1ra/igf1rb
igf1ra/igf1rb -> irs1 group (irs1, irs4a, irs4b, irs2b, irs2a)
irs1 group -> pik3cb group (pik3cb, pik3ca, pik3cd, pik3r3a, pik3r2, pik3r1, pik3r3b, zgc:158659)
pik3cb group -> Phosphatidylinositol-3,4,5-trisphosphate
Phosphatidylinositol-3,4,5-trisphosphate -> pdpk1b/pdpk1a
pdpk1b/pdpk1a -> chuk/ikbkb; akt2 group (akt2, akt2l, akt1, akt3b, akt3a, 125278141 [AKT]); sgk2b group (sgk2b, sgk1, sgk2a, sgk3, si:ch211-195b13.1) (phosphorylation)
sgk2b group -| foxo1a group (phosphorylation)
akt2 group -> chuk/ikbkb (phosphorylation)
akt2 group -| foxo1a group (phosphorylation)
chuk/ikbkb -| foxo1a group (phosphorylation)
chuk/ikbkb -| ptenb/ptena
ptenb/ptena -| Phosphatidylinositol-3,4,5-trisphosphate (dephosphorylation)
insb/ins/125277562 [INS] -> insra/insrb
insra/insrb -> irs1 group
setd7 -| foxo1a group (methylation)
L-Glutamate -> grm1b/grm1a
grm1b/grm1a --- homer1 group (homer1, homer2, homer3b, homer1b, 125250594 [HOMER]); agap2
homer1 group -> pik3cb group (indirect effect)
agap2 -> pik3cb group (indirect effect)
il6 -> stat3 (indirect effect)
stat3 -> foxo1a group
il10/125256447 [IL10] -> stat3 (indirect effect)
csnk1e -> foxo1a group (phosphorylation)
mapk12b group (mapk12b, mapk11, mapk12a, mapk14b, mapk13, mapk14a, zgc:171775) -> foxo1a group (phosphorylation)
cdk2 -| foxo1a group (phosphorylation)
prmt1 -> foxo1a group (methylation)
usp7 -| foxo1a group
foxo1a group => ccnb1 group (ccnb1, ccnb2, ccnb3, 125254637 [CCNB1]); ccnd1 group (ccnd1, ccnd2b, ccnd2a, ccndx); ccng2; cdkn2; cdkn2d; cdkn1d/cdkn1a; cdkn1ba/cdkn1bb; rbl2; plk1 group (plk1, plk2a, plk2b, plk3, plk4); gadd45aa group (gadd45aa, gadd45bb, gadd45ba, gadd45ab, gadd45ga, 125253299 [GADD45], 125253301 [GADD45]); faslg; bcl2l11; tnfsf10/tnfsf10l4; bcl6ab/bcl6aa; bnip3/bnip4/zgc:73226; gabarapl2 group (gabarapl2, gabarapb, gabarapa, zgc:92606); cat; sod2; atm; pck2/pck1; g6pc1a.2 group (g6pc1a.2, g6pc1a.1, g6pc3, g6pc1b); il7r/125270406 [IL7R]; klf2a/klf2b; s1pr1/s1pr4; rag1/rag2; fbxo32/fbxo25; si:ch73-6k14.2
egf -> egfra/125257816 [EGFR]
egfra/125257816 [EGFR] -> grb2b/grb2a
grb2b/grb2a -> sos1/sos2
sos1/sos2 -> hrasa group (hrasa, hrasb, kras, nras, zgc:55558)
hrasa group -> braf group (braf, raf1b, raf1a, araf)
braf group -> map2k1/map2k2b/map2k2a (phosphorylation)
map2k1/map2k2b/map2k2a -> mapk1/mapk3 (phosphorylation)
mapk1/mapk3 -| foxo1a group (phosphorylation)

[Genes]
pik3cb (125248809): phosphatidylinositol 4,5-bisphosphate 3-kinase catalytic subunit beta isoform isoform X1 [K00922; EC 2.7.1.153]
pik3ca (125256148): phosphatidylinositol 4,5-bisphosphate 3-kinase catalytic subunit alpha isoform [K00922; EC 2.7.1.153]
zgc:158659 (125259868): phosphatidylinositol 4,5-bisphosphate 3-kinase catalytic subunit alpha isoform [K00922; EC 2.7.1.153]
pik3cd (125259888): phosphatidylinositol 4,5-bisphosphate 3-kinase catalytic subunit delta isoform [K00922; EC 2.7.1.153]
g6pc1a.2 (125255383): glucose-6-phosphatase catalytic subunit 1 [K01084; EC 3.1.3.9]
g6pc1a.1 (125255653): LOW QUALITY PROTEIN: glucose-6-phosphatase a, catalytic subunit, tandem duplicate 1 [K01084; EC 3.1.3.9]
g6pc3 (125255953): glucose-6-phosphatase 3 [K01084; EC 3.1.3.9]
g6pc1b (125277750): glucose-6-phosphatase b isoform X1 [K01084; EC 3.1.3.9]
ptenb (125255050): phosphatidylinositol 3,4,5-trisphosphate 3-phosphatase and dual-specificity protein phosphatase PTEN isoform X1 [K01110; EC 3.1.3.16, 3.1.3.48, 3.1.3.67]
ptena (125268753): phosphatase and tensin homolog A isoform X1 [K01110; EC 3.1.3.16, 3.1.3.48, 3.1.3.67]
pck2 (125257792): phosphoenolpyruvate carboxykinase [GTP], mitochondrial [K01596; EC 4.1.1.32]
pck1 (125273405): phosphoenolpyruvate carboxykinase, cytosolic [GTP] [K01596; EC 4.1.1.32]
cdk2 (125256455): cyclin-dependent kinase 2 isoform X1 [K02206; EC 2.7.11.22]
pik3r3a (125250270): phosphoinositide-3-kinase, regulatory subunit 3a (gamma) [K02649]
pik3r2 (125250735): phosphatidylinositol 3-kinase regulatory subunit beta [K02649]
pik3r1 (125267879): phosphatidylinositol 3-kinase regulatory subunit alpha isoform X1 [K02649]
pik3r3b (125273996): phosphoinositide-3-kinase, regulatory subunit 3b (gamma) isoform X1 [K02649]
hrasa (125247376): HRas proto-oncogene, GTPase a [K02833]
hrasb (125265127): HRas proto-oncogene, GTPase b [K02833]
sos1 (125274479): son of sevenless homolog 1 isoform X1 [K03099]
sos2 (125277302): son of sevenless homolog 2 [K03099]
cat (125247370): catalase [K03781; EC 1.11.1.6]
skp2 (125253496): S-phase kinase-associated protein 2 isoform X1 [K03875]
s1pr1 (125251269): sphingosine 1-phosphate receptor 1 [K04288]
s1pr4 (125263354): LOW QUALITY PROTEIN: sphingosine 1-phosphate receptor 4 [K04293]
egf (125259410): pro-epidermal growth factor [K04357]
egfra (125250587): epidermal growth factor receptor [K04361; EC 2.7.10.1]
125257816: LOW QUALITY PROTEIN: epidermal growth factor receptor-like [K04361; EC 2.7.10.1]
grb2b (125250125): growth factor receptor-bound protein 2b [K04364]
grb2a (125273837): growth factor receptor-bound protein 2a [K04364]
braf (125246121): serine/threonine-protein kinase B-raf isoform X1 [K04365; EC 2.7.11.1]
raf1b (125256524): RAF proto-oncogene serine/threonine-protein kinase isoform X1 [K04366; EC 2.7.11.1]
raf1a (125259699): LOW QUALITY PROTEIN: raf-1 proto-oncogene, serine/threonine kinase a [K04366; EC 2.7.11.1]
map2k1 (125253954): LOW QUALITY PROTEIN: dual specificity mitogen-activated protein kinase kinase 1 [K04368; EC 2.7.12.2]
map2k2b (125250873): dual specificity mitogen-activated protein kinase kinase 2b [K04369; EC 2.7.12.2]
map2k2a (125263787): dual specificity mitogen-activated protein kinase kinase 2a [K04369; EC 2.7.12.2]
mapk1 (125267337): mitogen-activated protein kinase 1 isoform X1 [K04371; EC 2.7.11.24]
mapk3 (125275450): mitogen-activated protein kinase 3 [K04371; EC 2.7.11.24]
tgfbr2b (125243030): TGF-beta receptor type-2 isoform X1 [K04388; EC 2.7.11.30]
tgfbr2l (125270567): TGF-beta receptor type-2 [K04388; EC 2.7.11.30]
faslg (125279072): tumor necrosis factor ligand superfamily member 6 [K04389]
gadd45aa (125251021): growth arrest and DNA-damage-inducible, alpha, a [K04402]
gadd45bb (125251371): growth arrest and DNA-damage-inducible, beta b [K04402]
125253299: growth arrest and DNA damage-inducible protein GADD45 gamma-like [K04402]
125253301: growth arrest and DNA damage-inducible protein GADD45 gamma [K04402]
gadd45ba (125256835): growth arrest and DNA-damage-inducible, beta a [K04402]
gadd45ab (125273851): growth arrest and DNA-damage-inducible, alpha, b [K04402]
gadd45ga (125279667): growth arrest and DNA-damage-inducible, gamma a [K04402]
mapk9 (125252240): mitogen-activated protein kinase 9 isoform X1 [K04440; EC 2.7.11.24]
mapk10 (125252441): mitogen-activated protein kinase 10 isoform X1 [K04440; EC 2.7.11.24]
mapk8b (125255077): mitogen-activated protein kinase 8 isoform X1 [K04440; EC 2.7.11.24]
mapk8a (125277047): mitogen-activated protein kinase 8 isoform X1 [K04440; EC 2.7.11.24]
mapk12b (125246180): mitogen-activated protein kinase 12b isoform X1 [K04441; EC 2.7.11.24]
mapk11 (125246181): mitogen-activated protein kinase 11 isoform X1 [K04441; EC 2.7.11.24]
mapk12a (125254075): mitogen-activated protein kinase 12 [K04441; EC 2.7.11.24]
mapk14b (125257055): LOW QUALITY PROTEIN: mitogen-activated protein kinase 14B [K04441; EC 2.7.11.24]
zgc:171775 (125260456): STKc_p38 domain-containing protein [K04441; EC 2.7.11.24]
mapk13 (125279668): mitogen-activated protein kinase 13 [K04441; EC 2.7.11.24]
mapk14a (125279793): mitogen-activated protein kinase 14A isoform X1 [K04441; EC 2.7.11.24]
akt2 (125253756): RAC-beta serine/threonine-protein kinase [K04456; EC 2.7.11.1]
akt2l (125262568): v-akt murine thymoma viral oncogene homolog 2, like [K04456; EC 2.7.11.1]
akt1 (125269260): RAC-alpha serine/threonine-protein kinase [K04456; EC 2.7.11.1]
akt3b (125271808): RAC-gamma serine/threonine-protein kinase [K04456; EC 2.7.11.1]
akt3a (125276757): RAC-gamma serine/threonine-protein kinase [K04456; EC 2.7.11.1]
125278141: RAC-alpha serine/threonine-protein kinase [K04456; EC 2.7.11.1]
chuk (125276913): inhibitor of nuclear factor kappa-B kinase subunit alpha [K04467; EC 2.7.11.10]
nlk2 (125249494): serine/threonine-protein kinase NLK [K04468; EC 2.7.11.24]
nlk1 (125278531): nemo-like kinase, type 1 [K04468; EC 2.7.11.24]
ep300a (125255280): LOW QUALITY PROTEIN: histone acetyltransferase p300 [K04498; EC 2.3.1.48]
125256000: histone acetyltransferase p300-like [K04498; EC 2.3.1.48]
crebbpb (125262381): LOW QUALITY PROTEIN: CREB binding protein b [K04498; EC 2.3.1.48]
crebbpa (125263710): CREB-binding protein isoform X1 [K04498; EC 2.3.1.48]
ep300b (125273590): histone acetyltransferase p300 isoform X1 [K04498; EC 2.3.1.48]
smad10b (125243586): mothers against decapentaplegic homolog 4 [K04501]
smad4a (125262552): mothers against decapentaplegic homolog 4a isoform X1 [K04501]
smad4b (125266930): mothers against decapentaplegic homolog 4 [K04501]
smad10a (125275164): LOW QUALITY PROTEIN: mothers against decapentaplegic homolog 4 [K04501]
ccnd1 (125265759): G1/S-specific cyclin-D1 isoform X1 [K04503]
insb (125259323): LOW QUALITY PROTEIN: preproinsulin b [K04526]
ins (125266058): insulin [K04526]
125277562: insulin [K04526]
insra (125251149): insulin receptor a [K04527; EC 2.7.10.1]
insrb (125263650): insulin receptor b [K04527; EC 2.7.10.1]
sod2 (125278073): superoxide dismutase [Mn], mitochondrial [K04564; EC 1.15.1.1]
grm1b (125268361): metabotropic glutamate receptor 1b isoform X1 [K04603]
grm1a (125278093): metabotropic glutamate receptor 1 isoform X1 [K04603]
tgfbr1a (125250115): TGF-beta receptor type-1a [K04674; EC 2.7.11.30]
tgfbr1b (125257625): TGF-beta receptor type-1b [K04674; EC 2.7.11.30]
cdkn2 (125272442): cyclin-dependent kinase inhibitor 2A [K04685]
stat3 (125279525): signal transducer and activator of transcription 3 isoform X1 [K04692]
tnfsf10 (125258532): tumor necrosis factor ligand superfamily member 10 [K04721]
tnfsf10l4 (125266562): tumor necrosis factor (ligand) superfamily, member 10 like 4 [K04721]
atm (125248362): serine-protein kinase ATM [K04728; EC 2.7.11.1]
il7r (125253498): interleukin 7 receptor [K05072]
125270406: interleukin 7 receptor [K05072]
igf1ra (125253737): insulin-like growth factor 1a receptor isoform X1 [K05087; EC 2.7.10.1]
igf1rb (125264449): insulin-like growth factor 1b receptor isoform X1 [K05087; EC 2.7.10.1]
il6 (125276183): interleukin 6 [K05405]
il10 (125256445): interleukin 10 [K05443]
125256447: interleukin 10 [K05443]
igf1 (125245042): insulin-like growth factor I isoform X1 [K05459]
125254637: G2/mitotic-specific cyclin-B1-like isoform X1 [K05868]
ccnb1 (125267878): G2/mitotic-specific cyclin-B1 [K05868]
pdpk1b (125257763): 3-phosphoinositide-dependent protein kinase 1 isoform X1 [K06276; EC 2.7.11.1]
pdpk1a (125270192): 3-phosphoinositide-dependent protein kinase 1a [K06276; EC 2.7.11.1]
cdkn2d (125274054): cyclin-dependent kinase 4 inhibitor D [K06623]
cdkn1ba (125244706): cyclin-dependent kinase inhibitor 1Ba [K06624]
cdkn1bb (125247478): cyclin-dependent kinase inhibitor 1Bb [K06624]
cdkn1d (125244770): cyclin-dependent kinase inhibitor 1D [K06625]
cdkn1a (125263043): cyclin-dependent kinase inhibitor 1 isoform X1 [K06625]
plk1 (125272726): serine/threonine-protein kinase PLK1 [K06631; EC 2.7.11.21]
mdm2 (125244871): E3 ubiquitin-protein ligase Mdm2 [K06643; EC 2.3.2.27]
irs4a (125252736): insulin receptor substrate 2-A [K07187]
irs4b (125265406): insulin receptor substrate 2-B isoform X1 [K07187]
irs2b (125269983): insulin receptor substrate 2 [K07187]
irs2a (125272323): insulin receptor substrate 2a [K07187]
125265600: solute carrier family 2, facilitated glucose transporter member 4-like [K07191]
prkaa1 (125267131): 5'-AMP-activated protein kinase catalytic subunit alpha-1 [K07198; EC 2.7.11.31]
prkaa2 (125279103): 5'-AMP-activated protein kinase catalytic subunit alpha-2 [K07198; EC 2.7.11.31]
prkab2 (125250094): 5'-AMP-activated protein kinase subunit beta-2 [K07199]
prkab1a (125256984): 5'-AMP-activated protein kinase subunit beta-1a [K07199]
prkab1b (125280055): 5'-AMP-activated protein kinase subunit beta-1b isoform X1 [K07199]
prkag2b (125252003): 5'-AMP-activated protein kinase subunit gamma-1 isoform X1 [K07200]
prkag2a (125257519): 5'-AMP-activated protein kinase subunit gamma-2a isoform X1 [K07200]
prkag3b (125270101): 5'-AMP-activated protein kinase subunit gamma-3b isoform X1 [K07200]
prkag3a (125272845): 5'-AMP-activated protein kinase subunit gamma-1 isoform X1 [K07200]
prkag1 (125274087): 5'-AMP-activated protein kinase subunit gamma-1 isoform X1 [K07200]
foxo1a (125248756): forkhead box protein O1-A [K07201]
foxo1b (125262191): forkhead box protein O1-B [K07201]
ikbkb (125279685): inhibitor of nuclear factor kappa-B kinase subunit beta [K07209; EC 2.7.11.10]
stk11 (125250627): serine/threonine-protein kinase STK11 [K07298; EC 2.7.11.1]
kras (125246538): GTPase KRas isoform X1 [K07827]
zgc:55558 (125279450): GTPase KRas [K07827]
nras (125279259): GTPase NRas [K07828]
zgc:92606 (125243085): gamma-aminobutyric acid receptor-associated protein-like 1 [K08341]
gabarapl2 (125248044): gamma-aminobutyric acid receptor-associated protein-like 2 [K08341]
gabarapb (125265686): GABA(A) receptor-associated protein b [K08341]
gabarapa (125266042): GABA(A) receptor-associated protein a [K08341]
araf (125266490): serine/threonine-protein kinase A-Raf [K08845; EC 2.7.11.1]
plk2a (125262525): serine/threonine-protein kinase PLK2 [K08861; EC 2.7.11.21]
plk2b (125279245): serine/threonine-protein kinase PLK2b [K08861; EC 2.7.11.21]
plk3 (125250476): serine/threonine-protein kinase PLK3 [K08862; EC 2.7.11.21]
plk4 (125268971): serine/threonine-protein kinase PLK4 isoform X1 [K08863; EC 2.7.11.21]
csnk1e (125255056): casein kinase I [K08960; EC 2.7.11.1]
foxg1c (125254858): forkhead box protein G1c [K09385]
foxg1b (125256869): forkhead box protein G1b [K09385]
foxg1a (125269169): forkhead box protein G1 [K09385]
foxg1d (125277557): forkhead box protein G1 [K09385]
foxo3a (125268351): forkhead box protein O3a [K09408]
foxo3b (125278145): forkhead box protein O3B [K09408]
ccng2 (125253183): cyclin-G2 [K10146]
ccnd2b (125244649): G1/S-specific cyclin-D2b [K10151]
ccnd2a (125246743): G1/S-specific cyclin-D2a [K10151]
ccndx (125276432): cyclin Dx [K10151]
fbxo32 (125243384): F-box only protein 32 [K10305]
fbxo25 (125260130): F-box only protein 25 isoform X1 [K10305]
rag1 (125247634): V(D)J recombination-activating protein 1 [K10628; EC 2.3.2.27]
rag2 (125247335): recombination-activating protein 2 [K10988]
sirt1 (125276486): NAD-dependent protein deacetylase sirtuin-1 isoform X1 [K11411; EC 2.3.1.286]
setd7 (125258654): histone-lysine N-methyltransferase SETD7 [K11431; EC 2.1.1.364]
prmt1 (125277253): protein arginine N-methyltransferase 1 [K11434; EC 2.1.1.319]
usp7 (125275706): ubiquitin carboxyl-terminal hydrolase 7 isoform X1 [K11838; EC 3.4.19.12]
foxo4 (125258795): forkhead box protein O4 [K12358]
sgk2b (125243134): serine/threonine-protein kinase Sgk2b [K13302; EC 2.7.11.1]
sgk1 (125259684): serine/threonine-protein kinase Sgk1 isoform X1 [K13302; EC 2.7.11.1]
si:ch211-195b13.1 (125274706): STKc_SGK domain-containing protein isoform X1 [K13302; EC 2.7.11.1]
sgk2a (125245006): serine/threonine-protein kinase Sgk2 [K13303; EC 2.7.11.1]
sgk3 (125257524): serine/threonine-protein kinase Sgk3 isoform X1 [K13304; EC 2.7.11.1]
tgfb1a (125249338): transforming growth factor, beta 1a isoform X1 [K13375]
tgfb1b (125252540): transforming growth factor beta-1 proprotein [K13375]
tgfb2 (125242838): transforming growth factor beta-2 proprotein [K13376]
tgfb5 (125275660): transforming growth factor beta-2 proprotein [K13376]
tgfb3 (125268277): transforming growth factor beta-3 proprotein [K13377]
125250594: homer protein homolog 3 isoform X1 [K15010]
homer1 (125253274): homer protein homolog 1 isoform X1 [K15010]
homer2 (125254284): homer protein homolog 2 isoform X1 [K15010]
homer3b (125256352): LOW QUALITY PROTEIN: homer protein homolog 3b [K15010]
homer1b (125267520): homer protein homolog 1b isoform X1 [K15010]
bnip3 (125255140): BCL2\/adenovirus E1B 19 kDa protein-interacting protein 3 [K15464]
zgc:73226 (125266917): BCL2\/adenovirus E1B 19 kDa protein-interacting protein 3 [K15464]
bnip4 (125268562): BCL2 interacting protein 4 [K15464]
bcl6ab (125250969): BCL6A transcription repressor b [K15618]
bcl6aa (125273911): BCL6A transcription repressor a isoform X1 [K15618]
irs1 (125248458): insulin receptor substrate 1-B isoform X1 [K16172]
rbl2 (125246749): retinoblastoma-like protein 2 isoform X1 [K16332]
bcl2l11 (125276433): bcl-2-like protein 11 [K16341]
klf2a (125251216): Krueppel-like factor 2a [K17845]
klf2b (125251223): Krueppel-like factor 2b [K17845]
foxo6a (125243288): forkhead box protein O3 [K17847]
agap2 (125260012): arf-GAP with GTPase, ANK repeat and PH domain-containing protein 2 isoform X1 [K17848]
ccnb2 (125264722): G2/mitotic-specific cyclin-B2 [K21770]
ccnb3 (125264486): G2/mitotic-specific cyclin-B3 isoform X1 [K21771]
smad3b (125254113): mothers against decapentaplegic homolog 3b [K23605]
smad3a (125264790): mothers against decapentaplegic homolog 3a isoform X1 [K23605]
si:ch73-6k14.2 (125271412): protein DEPP1 [K27679]
